One subsystem of EMBL GEMs Methylophaga lonarensis MPL, a genome-scale metabolic model of Methylophaga lonarensis MPL: 3 reactions and 4 genes.
The model file names no subsystems; reactions are grouped by the subsystem or pathway that their identifiers have in BiGG, VMH, KEGG or MetaCyc, so a group may be only a fragment of its pathway.

1. Malic enzyme (NAD), EC 1.1.1.39
   L-Malate + Nicotinamide adenine dinucleotide => CO2 + Nicotinamide adenine dinucleotide - reduced + Pyruvate  (cytosol)
   Genes: WP_009726503.1

2. Inorganic diphosphatase, EC 3.6.1.1
   H2O + Diphosphate => H+ + 2 Phosphate  (cytosol)
   Genes: WP_009725189.1 or WP_009725556.1 or WP_009726058.1

3. Inorganic triphosphatase, EC 3.6.1.25
   H2O + Inorganic triphosphate => H+ + Phosphate + Diphosphate  (cytosol)
   Genes: WP_009725556.1

Subsystem: Anaplerotic Reactions